Phospholipid biosynthesis in Cnuibacter physcomitrellae XAT

Genome GCF_002096055.1 (Actinomycetota); 5 of 8 orthologous groups present.

- PlsC, 1-acyl-sn-glycerol-3-phosphate acyltransferase (COG0204; EC 2.3.1.51): B5808_RS03580 (WP_085021321.1, 240 aa), B5808_RS07480 (WP_085019199.1, 242 aa), B5808_RS07870 (WP_085019271.1, 228 aa)
- CdsA, CDP-diglyceride synthetase (COG0575; EC 2.7.7.41): B5808_RS06150 (WP_085018985.1, 319 aa)
- Cls, Phosphatidylserine/phosphatidylglycerophosphate/cardiolipin synthase (COG1502; EC 2.7.8.8): B5808_RS04225 (WP_085021334.1, 485 aa)
- PgsA, Phosphatidylglycerophosphate synthase (COG0558; EC 2.7.8.5): B5808_RS06790 (WP_085019090.1, 201 aa), B5808_RS08100 (WP_085019312.1, 198 aa)
- PgpB, Membrane-associated phospholipid phosphatase (COG0671; EC 3.1.3.27): B5808_RS13815 (WP_085020313.1, 258 aa), B5808_RS17730 (WP_085020996.1, 254 aa), B5808_RS18735 (WP_085021171.1, 544 aa)
Not found in this genome: PlsB (COG2937), Psd (COG0688), PgpA (COG1267)
